One subsystem of EMBL GEMs Lactobacillus composti DSM 18527 JCM 14202, a genome-scale metabolic model of Lactobacillus composti DSM 18527 JCM 14202: 5 reactions and 4 genes.
The model file names no subsystems; reactions are grouped by the subsystem or pathway that their identifiers have in BiGG, VMH, KEGG or MetaCyc, so a group may be only a fragment of its pathway.

- Acetyl-CoA + Glyoxylate + H2O -> CoA + H+ + L-Malate in the cytosol. Malate synthase (EC 2.3.3.9), no gene assigned.
- L-Malate + NAD+ -> CO2 + NADH + Pyruvate in the cytosol. Malic enzyme (NAD) (EC 1.1.1.39), encoded by WP_035453033.1.
- L-Malate + NADP+ -> CO2 + NADPH + Pyruvate in the cytosol. Malic enzyme (NADP) (EC 1.1.1.40), encoded by WP_035453033.1.
- H2O + Diphosphate -> H+ + 2 Phosphate in the cytosol. Inorganic diphosphatase (EC 3.6.1.1), encoded by WP_035451729.1 or WP_035452716.1.
- ATP + Oxaloacetate -> ADP + CO2 + Phosphoenolpyruvate in the cytosol. Phosphoenolpyruvate carboxykinase (EC 4.1.1.49), encoded by WP_035453061.1.

Subsystem: Anaplerotic Reactions